Chloroalkane and chloroalkene degradation - Streptomyces niveus
KEGG pathway snw00625
Organism: Streptomyces niveus (Prokaryotes > Bacteria > Actinomycetota > Streptomyces)
The steps and any description are KEGG's general ones. This genome's genes are matched to them by orthology.
Class: Metabolism > Xenobiotics biodegradation and metabolism

Reactions
  Chloroacetaldehyde => Chloroacetic acid. Chloroacetaldehyde + NAD+ + H2O <=> Chloroacetic acid + NADH + H+ (R05286, EC 1.2.1.3). Catalysed by aldehyde dehydrogenase (NAD+): BBN63_11915, BBN63_14320, BBN63_28010, BBN63_32105, BBN63_32140, BBN63_32180.
  Chloroacetic acid => Glycolate. Chloroacetic acid + H2O <=> Glycolate + Hydrochloric acid (R05287, EC 3.8.1.3). Catalysed by haloacetate dehalogenase: BBN63_18075.
  trans-3-Chloro-2-propene-1-ol => trans-3-Chloroallyl aldehyde. trans-3-Chloro-2-propene-1-ol + NAD+ <=> trans-3-Chloroallyl aldehyde + NADH + H+ (R05233, EC 1.1.1.1). Catalysed by S-(hydroxymethyl)glutathione dehydrogenase / alcohol dehydrogenase: BBN63_28015; alcohol dehydrogenase, propanol-preferring: BBN63_25565.
  trans-3-Chloroallyl aldehyde => trans-3-Chloroacrylic acid. trans-3-Chloroallyl aldehyde + H2O <=> trans-3-Chloroacrylic acid + 2 H+ (R05237, EC 1.2.1.3). Catalysed by aldehyde dehydrogenase (NAD+): BBN63_11915, BBN63_14320, BBN63_28010, BBN63_32105, BBN63_32140, BBN63_32180.
  cis-3-Chloro-2-propene-1-ol => cis-3-Chloroallyl aldehyde. cis-3-Chloro-2-propene-1-ol + NAD+ <=> cis-3-Chloroallyl aldehyde + NADH + H+ (R05234, EC 1.1.1.1). Catalysed by S-(hydroxymethyl)glutathione dehydrogenase / alcohol dehydrogenase: BBN63_28015; alcohol dehydrogenase, propanol-preferring: BBN63_25565.
  cis-3-Chloroallyl aldehyde => cis-3-Chloroacrylic acid. cis-3-Chloroallyl aldehyde + H2O <=> cis-3-Chloroacrylic acid + 2 H+ (R05238, EC 1.2.1.3). Catalysed by aldehyde dehydrogenase (NAD+): BBN63_11915, BBN63_14320, BBN63_28010, BBN63_32105, BBN63_32140, BBN63_32180.
